A KEGG organism pathway
Organism: Plasmodium vivax (Eukaryotes > Protists > Alveolates > Apicomplexans)
The steps and any description are KEGG's general ones. This genome's genes are matched to them by orthology.

## Reaction sequence 1
1. L-Glutamate => gamma-L-Glutamyl-L-cysteine. ATP + L-Glutamate + L-Cysteine <=> ADP + Orthophosphate + gamma-L-Glutamyl-L-cysteine (R00894, EC 6.3.2.2). Catalysed by glutamate---cysteine ligase catalytic subunit: PVX_099360.
2. gamma-L-Glutamyl-L-cysteine => Glutathione. ATP + gamma-L-Glutamyl-L-cysteine + Glycine <=> ADP + Orthophosphate + Glutathione (R00497, EC 6.3.2.3). Catalysed by glutathione synthase: PVX_080630.

## Further reactions
  NADPH + Glutathione disulfide => NADP+ + Glutathione. 2 Glutathione + NADP+ <=> Glutathione disulfide + NADPH + H+ (R00115, EC 1.8.1.7). Catalysed by glutathione reductase (NADPH): PVX_085490.
  Glutathione => Glutathione disulfide. Hydrogen peroxide + 2 Glutathione <=> Glutathione disulfide + 2 H2O (R00274, EC 1.11.1.9). Catalysed by glutathione peroxidase: PVX_084630.
  Cys-Gly => Glycine + L-Cysteine. Cys-Gly + H2O <=> L-Cysteine + Glycine (R00899, EC 3.4.11.1). Catalysed by leucyl aminopeptidase: PVX_118180.
  RX + Glutathione => R-S-Glutathione. RX + Glutathione <=> Halide + R-S-Glutathione (R03522, EC 2.5.1.18). Catalysed by glutathione S-transferase: PVX_085515.
  R-S-Cysteinylglycine => S-Substituted L-cysteine + Glycine. R-S-Cysteinylglycine + H2O <=> S-Substituted L-cysteine + Glycine (R04951, EC 3.4.11.1). Catalysed by leucyl aminopeptidase: PVX_118180.
  Glutathione => Glutathione disulfide. 2 Glutathione + ROOH <=> Glutathione disulfide + H2O + ROH (R12578, EC 1.11.1.27). Catalysed by peroxiredoxin 6: PVX_093630.
  Tryparedoxin => Tryparedoxin disulfide. 2'-Deoxyribonucleoside diphosphate + Tryparedoxin disulfide + H2O <=> Ribonucleoside diphosphate + Tryparedoxin (R08363, EC 1.17.4.1). Catalysed by ribonucleoside-diphosphate reductase subunit M1: PVX_084685; ribonucleoside-diphosphate reductase subunit M2: PVX_095010, PVX_086155.
  Trypanothione => Trypanothione disulfide. 2'-Deoxyribonucleoside diphosphate + Trypanothione disulfide + H2O <=> Ribonucleoside diphosphate + Trypanothione (R08364, EC 1.17.4.1). Catalysed by ribonucleoside-diphosphate reductase subunit M1: PVX_084685; ribonucleoside-diphosphate reductase subunit M2: PVX_095010, PVX_086155.
  NADP+ => NADPH. Isocitrate + NADP+ <=> 2-Oxoglutarate + CO2 + NADPH + H+ (R00267, EC 1.1.1.42). Catalysed by isocitrate dehydrogenase: PVX_083185.
  NADP+ => NADPH. 6-Phospho-D-gluconate + NADP+ <=> D-Ribulose 5-phosphate + CO2 + NADPH + H+ (R01528, EC 1.1.1.44). Catalysed by 6-phosphogluconate dehydrogenase: PVX_117745.
  NADP+ => NADPH. beta-D-Glucose 6-phosphate + NADP+ <=> D-Glucono-1,5-lactone 6-phosphate + NADPH + H+ (R02736, EC 1.1.1.363, 1.1.1.49). Catalysed by glucose-6-phosphate 1-dehydrogenase: PVX_117790.
  Putrescine => Spermidine. S-Adenosylmethioninamine + Putrescine <=> 5'-Methylthioadenosine + Spermidine (R01920, EC 2.5.1.16). Catalysed by spermidine synthase: PVX_092065.
  Cadaverine => Aminopropylcadaverine. S-Adenosylmethioninamine + Cadaverine <=> 5'-Methylthioadenosine + Aminopropylcadaverine (R08359, EC 2.5.1.16). Catalysed by spermidine synthase: PVX_092065.

## Compounds on the reference map, across all species
NADPH; NADP+; Acetyl-CoA; L-Glutamate; Glycine; Glutathione; Ascorbate; L-Ornithine; L-Cysteine; Glutathione disulfide; Putrescine; L-Amino acid; Spermidine; gamma-L-Glutamyl-L-cysteine; Spermine; RX; Cys-Gly; Cadaverine; 5-Oxoproline; Trypanothione; R-S-Glutathione; Trypanothione disulfide; Bis-gamma-glutamylcystine; (5-L-Glutamyl)-L-amino acid; Dehydroascorbate; S-Substituted L-cysteine; S-Substituted N-acetyl-L-cysteine; R-S-Cysteinylglycine; Glutathionylspermidine; Glutathionylspermine; Bis(glutathionyl)spermine; Bis(glutathionyl)spermine disulfide; Aminopropylcadaverine; Glutathionylaminopropylcadaverine; Homotrypanothione; Homotrypanothione disulfide; Tryparedoxin; Tryparedoxin disulfide

This pathway is Glutathione metabolism - Plasmodium vivax.
KEGG pathway pvx00480
Class: Metabolism > Metabolism of other amino acids

## Related pathways
  Arginine biosynthesis; Alanine, aspartate and glutamate metabolism; Cysteine and methionine metabolism
